L-histidine biosynthesis in Pseudomonas spelaei

Class: Amino-acid biosynthesis. Proteins placed by automatic annotation (unreviewed entries).

Sub-pathway: L-histidine from 5-phospho-alpha-D-ribose 1-diphosphate
Step 1 of 9: ATP phosphoribosyltransferase (EC 2.4.2.17). Genes: hisG (GNF76_12630, A0A6I3WAU7)
  1-(5-phospho-beta-D-ribosyl)-ATP + diphosphate = 5-phospho-alpha-D-ribose 1-diphosphate + ATP [RHEA:18473]
Step 2 of 9: phosphoribosyl-ATP diphosphatase (EC 3.6.1.31). Genes: hisE (GNF76_09475, A0A6I3WD68)
  1-(5-phospho-beta-D-ribosyl)-ATP + H2O = 1-(5-phospho-beta-D-ribosyl)-5'-AMP + diphosphate + H(+) [RHEA:22828]
Step 3 of 9: phosphoribosyl-AMP cyclohydrolase (EC 3.5.4.19); phosphoribosyl-ATP diphosphatase (EC 3.6.1.31). Genes: hisI (GNF76_09470, A0A6I3W300), hisI (GNF76_06500, A0A6I3W352)
  1-(5-phospho-beta-D-ribosyl)-5'-AMP + H2O = 1-(5-phospho-beta-D-ribosyl)-5-[(5-phospho-beta-D-ribosylamino)methylideneamino]imidazole-4-carboxamide [RHEA:20049]
  1-(5-phospho-beta-D-ribosyl)-ATP + H2O = 1-(5-phospho-beta-D-ribosyl)-5'-AMP + diphosphate + H(+) [RHEA:22828]
Step 4 of 9: 1-(5-phosphoribosyl)-5-[(5-phosphoribosylamino)methylideneamino]imidazole-4-carboxamide isomerase (EC 5.3.1.16). Genes: hisA (GNF76_09745, A0A6I3W243)
  1-(5-phospho-beta-D-ribosyl)-5-[(5-phospho-beta-D-ribosylamino)methylideneamino]imidazole-4-carboxamide = 5-[(5-phospho-1-deoxy-D-ribulos-1-ylimino)methylamino]-1-(5-phospho-beta-D-ribosyl)imidazole-4-carboxamide [RHEA:15469]
Step 5 of 9: imidazole glycerol-phosphate synthase (EC 4.3.2.10). Genes: hisF (GNF76_09740, A0A6I3WBQ6)
  5-[(5-phospho-1-deoxy-D-ribulos-1-ylimino)methylamino]-1-(5-phospho-beta-D-ribosyl)imidazole-4-carboxamide + L-glutamine = D-erythro-1-(imidazol-4-yl)glycerol 3-phosphate + 5-amino-1-(5-phospho-beta-D-ribosyl)imidazole-4-carboxamide + L-glutamate + H(+) [RHEA:24793]
Step 5 of 9: imidazole glycerol-phosphate synthase (EC 4.3.2.10); glutaminase (EC 3.5.1.2). Genes: hisH (GNF76_09755, A0A6I3WBR8)
  5-[(5-phospho-1-deoxy-D-ribulos-1-ylimino)methylamino]-1-(5-phospho-beta-D-ribosyl)imidazole-4-carboxamide + L-glutamine = D-erythro-1-(imidazol-4-yl)glycerol 3-phosphate + 5-amino-1-(5-phospho-beta-D-ribosyl)imidazole-4-carboxamide + L-glutamate + H(+) [RHEA:24793]
  L-glutamine + H2O = L-glutamate + NH4(+) [RHEA:15889]
Step 6 of 9: imidazoleglycerol-phosphate dehydratase (EC 4.2.1.19). Genes: hisB (GNF76_09760, A0A6I3WB97)
  D-erythro-1-(imidazol-4-yl)glycerol 3-phosphate = 3-(imidazol-4-yl)-2-oxopropyl phosphate + H2O [RHEA:11040]
Step 7 of 9: histidinol-phosphate transaminase (EC 2.6.1.9). Genes: hisC (GNF76_23235, A0A6I3W9A1), hisC (GNF76_12620, A0A6I3WDC8), hisC (GNF76_17000, A0A6I3WFZ1)
  L-histidinol phosphate + 2-oxoglutarate = 3-(imidazol-4-yl)-2-oxopropyl phosphate + L-glutamate [RHEA:23744]
Step 9 of 9: histidinol dehydrogenase (EC 1.1.1.23). Genes: hisD (GNF76_12625, A0A6I3W3N0)
  L-histidinol + 2 NAD(+) + H2O = L-histidine + 2 NADH + 3 H(+) [RHEA:20641]

Not placed at a step:
Other members. Genes: hisZ (GNF76_08785, A0A6I3W4H5)
